Subunit: CCDC120
Organism: Homo sapiens

Predicted complexes listed under this subunit:
MORN2, CCDC120 [hu.MAP2, hu.MAP3]
MORN2, C8orf74, CCDC120 [hu.MAP2]